Protoheme biosynthesis in Anoxybacillus tengchongensis

Class: Porphyrin-containing compound metabolism. Proteins placed by automatic annotation (unreviewed entries).

Member: coproporphyrinogen III oxidase (coproporphyrin-forming) (EC 1.3.3.15). Genes: HNQ82_001436 (A0A7W9YT06)
  coproporphyrinogen III + 3 O2 = coproporphyrin III + 3 H2O2 [RHEA:43436]
Member: coproporphyrin ferrochelatase (EC 4.99.1.9). Genes: cpfC (HNQ82_001435, A0A7W9YQR7)
  Fe-coproporphyrin III + 2 H(+) = coproporphyrin III + Fe(2+) [RHEA:49572]
